A KEGG organism pathway
Organism: Bacteroides helcogenes (Prokaryotes > Bacteria > Bacteroidota > Bacteroides)
The steps and any description are KEGG's general ones. This genome's genes are matched to them by orthology.

[Interactions and regulation (reference wiring, genes placed by orthology)]
- Bache_0902 [luxS] is linked to R-THMF (relation type not given).

[Genes]
- Bache_0902: quorum-sensing autoinducer 2 (AI-2), LuxS [K07173; EC 4.4.1.21]
- Bache_2063: anthranilate synthase, component I [K01657; EC 4.1.3.27]
- Bache_2062: anthranilate synthase, component II [K01658; EC 4.1.3.27]
- Bache_2729: AMP-dependent synthetase and ligase [K01897; EC 6.2.1.3]
- Bache_0451: AMP-dependent synthetase and ligase [K01897; EC 6.2.1.3]
- Bache_0016: AMP-dependent synthetase and ligase [K01897; EC 6.2.1.3]
- Bache_2173: AMP-dependent synthetase and ligase [K01897; EC 6.2.1.3]
- Bache_0228: Mannan endo-1,4-beta-mannosidase [K01218; EC 3.2.1.78]
- Bache_0320: diaminohydroxyphosphoribosylaminopyrimidine deaminase; 5-amino-6-(5-phosphoribosylamino)uracil reductase [K11752; EC 3.5.4.26, 1.1.1.193]
- Bache_0568: RND efflux system, outer membrane lipoprotein, NodT family [K18139]
- Bache_0740: RND efflux system, outer membrane lipoprotein, NodT family [K18139]
- Bache_2716: Thiol-activated cytolysin [K11031]
- Bache_2504: protein translocase subunit yidC [K03217]
- Bache_0924: protein translocase subunit secF;protein translocase subunit secD [K12257]
- Bache_1043: preprotein translocase, SecE subunit [K03073]
- Bache_1544: protein translocase subunit secG [K03075]
- Bache_1076: protein translocase subunit secY/sec61 alpha [K03076]
- Bache_1698: protein translocase subunit yajC [K03210]
- Bache_1529: protein translocase subunit secA [K03070; EC 7.4.2.8]
- Bache_2276: signal recognition particle-docking protein FtsY [K03110]
- Bache_1823: signal recognition particle subunit FFH/SRP54 (srp54) [K03106; EC 3.6.5.4]

The pathway described above: Quorum sensing - Bacteroides helcogenes
KEGG pathway bhl02024
Class: Cellular Processes > Cellular community - prokaryotes
